# Peroxisome - Rickettsiales endosymbiont of Stachyamoeba lipophora
KEGG pathway ren04146
Organism: Rickettsiales endosymbiont of Stachyamoeba lipophora (Prokaryotes > Bacteria > Alphaproteobacteria > unclassified Rickettsiales)
Derived from the reference map by orthology, which does not show that the pathway is active here.
Class: Cellular Processes > Transport and catabolism

Peroxisomes are essential organelles that play a key role in redox signalling and lipid homeostasis. They contribute to many crucial metabolic processes such as fatty acid oxidation, biosynthesis of ether lipids and free radical detoxification. The biogenesis of peroxisomes starts with the early peroxins PEX3, PEX16 and PEX19 and proceeds via several steps. The import of membrane proteins into peroxisomes needs PEX19 for recognition, targeting and insertion via docking at PEX3. Matrix proteins in the cytosol are recognized by peroxisomal targeting signals (PTS) and transported to the docking complex at the peroxisomal membrane. Peroxisomes' deficiencies lead to severe and often fatal inherited peroxisomal disorders (PD). PDs are usually classified in two groups. The first group is disorders of peroxisome biogenesis which include Zellweger syndrome, and the second group is single peroxisomal enzyme deficiencies.

Genes:
EF513_04300: NADP-dependent isocitrate dehydrogenase [K00031; EC 1.1.1.42]
EF513_04760: NADP-dependent isocitrate dehydrogenase [K00031; EC 1.1.1.42]
EF513_06265: superoxide dismutase [K04564; EC 1.15.1.1]
